Organism: Rattus norvegicus (translated from human by orthology)

Regulation collected from pathway and interaction resources:
- E2f2 activates [this gene product] [ACSN, SPIKE; PMID 12566389, 14597855, 18319725]
- Edn1 (Endothelin-1) activates [this gene product] [HPRD, Wang; PMID 10438732, 10620363, 9595387]
- Csnk2a1 (Casein kinase II subunit alpha) acts on [this gene product] [PhosphoSite, iPTMnet; PMID 26543229, 32850305]
- A0A8I6GCP2 acts on [this gene product] [HPRD, PhosphoSite, iPTMnet, phosphoELM; PMID 12244060]
- Ets1 induces transcription of [this gene product] [ARACNe-GTEx, DoRothEA-A, ExTRI, NTNU.Curated, PAZAR, ReMap, RegNetwork, SIGNOR, TRED, TRRUST, DoRothEA confidence A; PMID 11723240, 20019798, 9595399]
- E2f2 induces transcription of [this gene product] [ExTRI, NTNU.Curated; PMID 12566389, 19752322]
- Esr1 regulates transcription of [this gene product] [HTRIdb, PAZAR, ReMap, DoRothEA confidence B; PMID 18414489]
- Esr2 regulates transcription of [this gene product] [PAZAR; PMID 21235772]
- Foxp3 regulates transcription of [this gene product] [HTRIdb; PMID 20554955]
- Transcription factors without a cited paper, each regulates transcription of [this gene product]: Etv4 [HOCOMOCO, RegNetwork, TRED, DoRothEA confidence C]
- Binding partners, no direction known: Clk2 [HuRI, IntAct; PMID 25416956, 32296183]

Target: Ece1
Identifier: A0A8I6AL15